# Cell wall organisation > cutin and suberin > cuticular lipid formation > alkane-forming pathway > CER1-CER3 alkane-forming complex > electron supply module

Organism: Cucumis sativus L.
Source: MapMan bin assignment (PLAZA 5.0)

Cell wall organisation > cutin and suberin > cuticular lipid formation > alkane-forming pathway > CER1-CER3 alkane-forming complex > electron supply module > NADH:cytochrome-b5 reductase (CBR) (3):
- CsaV3_3G039690
- CsaV3_4G017410
- CsaV3_4G029030

Cell wall organisation > cutin and suberin > cuticular lipid formation > alkane-forming pathway > CER1-CER3 alkane-forming complex > electron supply module > electron shuttle hemoprotein (Cyt-b5) (7):
CsaV3_2G011470 CsaV3_3G007770 CsaV3_3G011020 CsaV3_3G029940 CsaV3_5G000250 CsaV3_6G008970 CsaV3_6G033730

Identifier: 21.9.1.7.1.3
Parent bin: Cell wall organisation > cutin and suberin > cuticular lipid formation > alkane-forming pathway > CER1-CER3 alkane-forming complex
Child terms with annotated genes: Cell wall organisation > cutin and suberin > cuticular lipid formation > alkane-forming pathway > CER1-CER3 alkane-forming complex > electron supply module > NADH:cytochrome-b5 reductase (CBR) (3); Cell wall organisation > cutin and suberin > cuticular lipid formation > alkane-forming pathway > CER1-CER3 alkane-forming complex > electron supply module > electron shuttle hemoprotein (Cyt-b5) (7)
